Organism: Malus domestica
Source: MapMan bin assignment (PLAZA 5.0)

Genes assigned to this bin (5):
MD15G1146800, MD02G1184400, MD02G1003500, MD14G1167000, MD06G1161300

MapMan bin: Protein homeostasis > ubiquitin-proteasome system > ubiquitin-fold protein conjugation > Cullin-based ubiquitylation complexes > CUL3-BTB E3 ubiquitin ligase complexes > BTB/POZ substrate adaptor activities > substate adaptor (BT)
Identifier: 19.2.2.8.2.2.4
Parent bin: Protein homeostasis > ubiquitin-proteasome system > ubiquitin-fold protein conjugation > Cullin-based ubiquitylation complexes > CUL3-BTB E3 ubiquitin ligase complexes > BTB/POZ substrate adaptor activities
